Organism: Penicillium roqueforti FM164. Proteins placed by automatic annotation (unreviewed entries).

Sub-pathway: protein N(6)-(lipoyl)lysine from octanoyl-[acyl-carrier-protein]
Step 1 of 2: lipoyl(octanoyl) transferase (EC 2.3.1.181). Genes: PROQFM164_S02g002056 (W6Q6E6)
  octanoyl-[ACP] + L-lysyl-[protein] = N(6)-octanoyl-L-lysyl-[protein] + holo-[ACP] + H(+) [RHEA:17665]
Step 2 of 2: lipoyl synthase (EC 2.8.1.8). Genes: PROQFM164_S02g002070 (W6QCL4)
  [[Fe-S] cluster scaffold protein carrying a second [4Fe-4S](2+) cluster] + N(6)-octanoyl-L-lysyl-[protein] + 2 oxidized [2Fe-2S]-[ferredoxin] + 2 S-adenosyl-L-methionine + 4 H(+) = [[Fe-S] cluster scaffold protein] + N(6)-[(R)-dihydrolipoyl]-L-lysyl-[protein] + 4 Fe(3+) + 2 hydrogen sulfide + 2 5'-deoxyadenosine + 2 L-methionine + 2 reduced [2Fe-2S]-[ferredoxin] [RHEA:16585]

Pathway: protein lipoylation via endogenous pathway (protein modification) in Penicillium roqueforti FM164.
